Quorum sensing - Methylophaga frappieri
KEGG pathway mec02024
Organism: Methylophaga frappieri (Prokaryotes > Bacteria > other Gammaproteobacteria > Methylophaga)
Derived from the reference map by orthology, which does not show that the pathway is active here.
Only part of this genome's gene assignments is listed here.
Class: Cellular Processes > Cellular community - prokaryotes

Interactions and regulation (reference wiring, genes placed by orthology):
* Key: -> activation, -| inhibition, => induced expression, =| repressed expression, --- binding, -+- dissociation, ..> indirect effect, -/- lost interaction, ... state change.
* Q7C_2531 [ACSL]/Q7C_409 [ACSL] is linked to Q7C_1446 [rpfC] via cis-11-Methyl-2-dodecenoic acid
* Q7C_1446 [rpfC] -> Q7C_1445 [rpfG] (phosphorylation)
* Q7C_1447 [rpfF] is linked to Q7C_1446 [rpfC] via cis-11-Methyl-2-dodecenoic acid

Genes:
* Q7C_2696: GTP cyclohydrolase II [K01497; EC 3.5.4.25]
* Q7C_1102: 2-keto-3-deoxy-D-arabino-heptulosonate-7-phosphate synthase I alpha [K01626; EC 2.5.1.54]
* Q7C_211: Anthranilate synthase, aminase component [K01657; EC 4.1.3.27]
* Q7C_212: Anthranilate synthase [K01658; EC 4.1.3.27]
* Q7C_2531: Long-chain-fatty-acid--CoA ligase [K01897; EC 6.2.1.3]
* Q7C_409: Long-chain-fatty-acid--CoA ligase [K01897; EC 6.2.1.3]
* Q7C_2545: Oligopeptide transport ATP-binding protein OppD [K02031]
* Q7C_481: flagellar transcriptional activator FlhC [K02402]
* Q7C_480: flagellar transcriptional activator FlhD [K02403]
* Q7C_859: Protein export cytoplasm protein SecA ATPase RNA helicase [K03070; EC 7.4.2.8]
* Q7C_2011: preprotein translocase subunit SecB [K03071]
* Q7C_2384: preprotein translocase subunit SecE [K03073]
* Q7C_1214: preprotein translocase subunit SecG [K03075]
* Q7C_2417: preprotein translocase subunit SecY [K03076]
* Q7C_787: Signal recognition particle, subunit Ffh SRP54 [K03106; EC 3.6.5.4]
* Q7C_607: fused signal recognition particle receptor [K03110]
* Q7C_2362: preprotein translocase subunit YajC [K03210]
* Q7C_1848: YidC/Oxa1 family membrane protein insertase [K03217]
* Q7C_2432: host factor-I protein [K03666]
* Q7C_1446: signal transduction histidine kinase [K10715; EC 2.7.13.3]
* Q7C_215: CRP/FNR family transcriptional regulator, cyclic AMP receptor protein [K10914]
* Q7C_2442: Diaminohydroxyphosphoribosylaminopyrimidine deaminase \/ 5-amino-6-(5-phosphoribosylamino)uracil reductase [K11752; EC 3.5.4.26, 1.1.1.193]
* Q7C_1445: two-component system, response regulator RpfG [K13815]
* Q7C_1447: DSF synthase [K13816]
* Q7C_2708: Conjugative transfer protein TrbB [K20527; EC 7.4.2.8]
* Q7C_962: Conjugative transfer protein TrbB [K20527; EC 7.4.2.8]
* Q7C_2709: type IV secretion system protein TrbC [K20528]
* Q7C_2711: Conjugative transfer protein TrbE [K20530; EC 7.4.2.8]
* Q7C_964: Conjugative transfer protein TrbE [K20530; EC 7.4.2.8]
